Pinene, camphor and geraniol degradation - Myroides odoratimimus
KEGG pathway mod00907
Organism: Myroides odoratimimus (Prokaryotes > Bacteria > Bacteroidota > Myroides)
Projected from a reference pathway through KEGG orthologs, so not all of it need apply to this organism.
Class: Metabolism > Metabolism of terpenoids and polyketides

## Reactions
  3-Hydroxy-3-(4-methylpent-3-en-1-yl)glutaryl-CoA => 7-Methyl-3-oxo-6-octenoyl-CoA. 3-Hydroxy-3-(4-methylpent-3-en-1-yl)glutaryl-CoA <=> 7-Methyl-3-oxo-6-octenoyl-CoA + Acetate (R08090, EC 4.1.3.4). Catalysed by hydroxymethylglutaryl-CoA lyase: AS202_16435.
  7-Methyl-3-oxo-6-octenoyl-CoA => 5-Methylhex-4-enoyl-CoA. 7-Methyl-3-oxo-6-octenoyl-CoA + CoA <=> 5-Methylhex-4-enoyl-CoA + Acetyl-CoA (R08091, EC 2.3.1.16). Catalysed by acetyl-CoA acyltransferase: AS202_12940.
  5-Methyl-3-oxo-4-hexenoyl-CoA => 3-Methylcrotonyl-CoA. 5-Methyl-3-oxo-4-hexenoyl-CoA + CoA <=> 3-Methylcrotonyl-CoA + Acetyl-CoA (R08095, EC 2.3.1.16). Catalysed by acetyl-CoA acyltransferase: AS202_12940.
